Isopentenyl diphosphate biosynthesis via DXP pathway in Clostridium cellulovorans 743B

Class: Isoprenoid biosynthesis. Proteins placed by automatic annotation (unreviewed entries).

Sub-pathway: isopentenyl diphosphate from 1-deoxy-D-xylulose 5-phosphate
Step 1 of 6: 1-deoxy-D-xylulose-5-phosphate reductoisomerase (EC 1.1.1.267). Genes: dxr (Clocel_1780, D9SKM8)
  2-C-methyl-D-erythritol 4-phosphate + NADP(+) = 1-deoxy-D-xylulose 5-phosphate + NADPH + H(+) [RHEA:13717]
Step 2 of 6: 2-C-methyl-D-erythritol 4-phosphate cytidylyltransferase (EC 2.7.7.60). Genes: ispD (Clocel_3755, D9SXC2)
  2-C-methyl-D-erythritol 4-phosphate + CTP + H(+) = 4-CDP-2-C-methyl-D-erythritol + diphosphate [RHEA:13429]
Step 3 of 6: 4-(cytidine 5'-diphospho)-2-C-methyl-D-erythritol kinase (EC 2.7.1.148). Genes: ispE (Clocel_3095, D9STQ1)
  4-CDP-2-C-methyl-D-erythritol + ATP = 4-CDP-2-C-methyl-D-erythritol 2-phosphate + ADP + H(+) [RHEA:18437]
Step 4 of 6: 2-C-methyl-D-erythritol 2,4-cyclodiphosphate synthase (EC 4.6.1.12). Genes: ispF (Clocel_0126, D9SNP4)
  4-CDP-2-C-methyl-D-erythritol 2-phosphate = 2-C-methyl-D-erythritol 2,4-cyclic diphosphate + CMP [RHEA:23864]
Step 5 of 6: (E)-4-hydroxy-3-methylbut-2-enyl-diphosphate synthase (flavodoxin) (EC 1.17.7.3). Genes: ispG (Clocel_1782, D9SKN0)
  (2E)-4-hydroxy-3-methylbut-2-enyl diphosphate + oxidized [flavodoxin] + H2O + 2 H(+) = 2-C-methyl-D-erythritol 2,4-cyclic diphosphate + reduced [flavodoxin] [RHEA:43604]
Step 6 of 6: 4-hydroxy-3-methylbut-2-enyl diphosphate reductase (EC 1.17.7.4). Genes: ispH (Clocel_2138, D9SN15)
  isopentenyl diphosphate + 2 oxidized [2Fe-2S]-[ferredoxin] + H2O = (2E)-4-hydroxy-3-methylbut-2-enyl diphosphate + 2 reduced [2Fe-2S]-[ferredoxin] + 2 H(+) [RHEA:24488]
  dimethylallyl diphosphate + 2 oxidized [2Fe-2S]-[ferredoxin] + H2O = (2E)-4-hydroxy-3-methylbut-2-enyl diphosphate + 2 reduced [2Fe-2S]-[ferredoxin] + 2 H(+) [RHEA:24825]
